# Amino acid metabolism > biosynthesis > pyruvate family > pyruvate-derived amino acids > leucine > 2-isopropylmalate synthase

Organism: Tripterygium wilfordii
Source: MapMan bin assignment (PLAZA 5.0)

Genes assigned to this bin (2):
- TWI79G1439
- TWI31G0216

Identifier: 4.1.3.2.5.1
Parent bin: Amino acid metabolism > biosynthesis > pyruvate family > pyruvate-derived amino acids > leucine
